A KEGG organism pathway
Organism: Janthinobacterium svalbardensis (Prokaryotes > Bacteria > Betaproteobacteria > Janthinobacterium)
Projected from a reference pathway through KEGG orthologs, so not all of it need apply to this organism.

Reaction sequence 1
(1) Acetyl-CoA <=> Acetyl phosphate. Acetyl-CoA + Orthophosphate <=> CoA + Acetyl phosphate (R00230, EC 2.3.1.8). Catalysed by phosphate acetyltransferase: pta (CNX70_10685), CNX70_25780.
(2) Acetyl phosphate <=> Acetate. ATP + Acetate <=> ADP + Acetyl phosphate (R00315, EC 2.7.2.1). Catalysed by acetate kinase: CNX70_25775.

Further reactions
  L-Cysteate => Taurine. L-Cysteate <=> Taurine + CO2 (R01682, EC 4.1.1.15). Catalysed by glutamate decarboxylase: CNX70_13385.
  Sulfoacetaldehyde => Acetyl phosphate + Sulfite. Sulfoacetaldehyde + Orthophosphate <=> Acetyl phosphate + Sulfite (R05651, EC 2.3.3.15). Catalysed by sulfoacetaldehyde acetyltransferase: xsc (CNX70_10680), xsc (CNX70_10725).
  L-Glutamate => 2-Oxoglutarate. L-Glutamate + NAD+ + H2O <=> 2-Oxoglutarate + Ammonia + NADH + H+ (R00243, EC 1.4.1.2). Catalysed by glutamate dehydrogenase: CNX70_27475.
  Taurine => Sulfoacetaldehyde. Taurine + H2O + 2 Ferricytochrome c <=> Sulfoacetaldehyde + Ammonia + 2 Ferrocytochrome c + 2 H+ (R01685, EC 1.4.2.-). Catalysed by taurine dehydrogenase small subunit: CNX70_10730; taurine dehydrogenase large subunit: CNX70_10735.
  Taurine => 5-L-Glutamyl-taurine. (5-L-Glutamyl)-peptide + Taurine <=> Peptide + 5-L-Glutamyl-taurine (R01687, EC 2.3.2.2). Catalysed by gamma-glutamyltranspeptidase / glutathione hydrolase: ggt (CNX70_08470).
  3-Sulfino-L-alanine => Hypotaurine. 3-Sulfino-L-alanine <=> Hypotaurine + CO2 (R02466, EC 4.1.1.15). Catalysed by glutamate decarboxylase: CNX70_13385.

This pathway is Taurine and hypotaurine metabolism - Janthinobacterium svalbardensis.
KEGG pathway jsv00430
Class: Metabolism > Metabolism of other amino acids

Modules complete in this genome
  Phosphate acetyltransferase-acetate kinase pathway, acetyl-CoA => acetate (M00579)
